Glutathione biosynthesis in Phycomyces blakesleeanus NRRL 1555(-)

Class: Sulfur metabolism. Proteins placed by automatic annotation (unreviewed entries).

Sub-pathway: glutathione from L-cysteine and L-glutamate
Step 1 of 2: glutamate--cysteine ligase (EC 6.3.2.2). Genes: PHYBLDRAFT_38250 (A0A162TYG4)
  L-cysteine + L-glutamate + ATP = gamma-L-glutamyl-L-cysteine + ADP + phosphate + H(+) [RHEA:13285]
Step 2 of 2: glutathione synthase (EC 6.3.2.3). Genes: PHYBLDRAFT_181285 (A0A162U5I4)
  gamma-L-glutamyl-L-cysteine + glycine + ATP = glutathione + ADP + phosphate + H(+) [RHEA:13557]

Not placed at a step:
Other members. Genes: PHYBLDRAFT_143503 (A0A162UCJ3)
